# Dehalococcoides mccartyi KBDCA2

Carbohydrate-active enzymes of this genome, by CAZy family (locus or protein name [GenBank protein]).
Taxonomy ID: 61435
Lineage: cellular organisms; Bacteria; Bacillati; Chloroflexota; Dehalococcoidia; Dehalococcoidales; Dehalococcoidaceae; Dehalococcoides
GlycosylTransferases (GT) in 5 proteins; Carbohydrate Esterases (CE) in 1 proteins

GT2+CE4 (1): B1778_05405 [AQU07603.1]
GT4 (3): B1778_04510 [AQU07441.1]; B1778_04625 [AQU07460.1]; B1778_01015 [AQU06804.1]
GT55 (1): B1778_06410 [AQU07791.1]